Organism: Hymenobacter ginkgonis. Proteins placed by automatic annotation (unreviewed entries).

Sub-pathway: CO(2) and NH(3) from urea (urease route)
Step 1 of 1: urease (EC 3.5.1.5). Genes: ureC (GO988_00615, A0A7K1T8U6), ureB (GO988_00625, A0A7K1T946)
  urea + 2 H2O + H(+) = hydrogencarbonate + 2 NH4(+) [RHEA:20557]

Pathway: urea degradation (nitrogen metabolism) in Hymenobacter ginkgonis.
